A KEGG organism pathway
Organism: Nocardioides coralli (Prokaryotes > Bacteria > Actinomycetota > Nocardioides)
The steps and any description are KEGG's general ones. This genome's genes are matched to them by orthology.

Reaction sequence 1 (genes listed for only part of it)
1) Phosphoenolpyruvate + D-Erythrose 4-phosphate => 2-Dehydro-3-deoxy-D-arabino-heptonate 7-phosphate. Phosphoenolpyruvate + D-Erythrose 4-phosphate + H2O <=> 2-Dehydro-3-deoxy-D-arabino-heptonate 7-phosphate + Orthophosphate (R01826, EC 2.5.1.54). Catalysed by 3-deoxy-7-phosphoheptulonate synthase: K6T13_10825; 3-deoxy-7-phosphoheptulonate synthase: aroF (K6T13_10810).
2) 2-Dehydro-3-deoxy-D-arabino-heptonate 7-phosphate => 3-Dehydroquinate. 2-Dehydro-3-deoxy-D-arabino-heptonate 7-phosphate <=> 3-Dehydroquinate + Orthophosphate (R03083, EC 4.2.3.4). Catalysed by 3-dehydroquinate synthase: aroB (K6T13_07615).
3) 3-Dehydroquinate <=> 3-Dehydroshikimate. 3-Dehydroquinate <=> 3-Dehydroshikimate + H2O (R03084, EC 4.2.1.10). Catalysed by 3-dehydroquinate dehydratase II: K6T13_07620.
4) 3-Dehydroshikimate <=> Shikimate. Reaction R02413. No gene is listed for this step.
5) Shikimate => Shikimate 3-phosphate. ATP + Shikimate <=> ADP + Shikimate 3-phosphate (R02412, EC 2.7.1.71). Catalysed by shikimate kinase: K6T13_07610.
6) Shikimate 3-phosphate <=> 5-O-(1-Carboxyvinyl)-3-phosphoshikimate. Phosphoenolpyruvate + Shikimate 3-phosphate <=> Orthophosphate + 5-O-(1-Carboxyvinyl)-3-phosphoshikimate (R03460, EC 2.5.1.19). Catalysed by 3-phosphoshikimate 1-carboxyvinyltransferase: aroA (K6T13_05570).
7) 5-O-(1-Carboxyvinyl)-3-phosphoshikimate => Chorismate. 5-O-(1-Carboxyvinyl)-3-phosphoshikimate <=> Chorismate + Orthophosphate (R01714, EC 4.2.3.5). Catalysed by chorismate synthase: aroC (K6T13_07605).

Reaction sequence 2
1) Chorismate => Anthranilate. Chorismate + Ammonia <=> Anthranilate + Pyruvate + H2O (R00985, EC 4.1.3.27). Catalysed by anthranilate synthase component II: K6T13_16400. Alternatively: Chorismate + L-Glutamine <=> Anthranilate + Pyruvate + L-Glutamate (R00986, EC 4.1.3.27). Catalysed by anthranilate synthase component II: K6T13_16400.
2) Anthranilate <=> N-(5-Phospho-D-ribosyl)anthranilate. N-(5-Phospho-D-ribosyl)anthranilate + Diphosphate <=> Anthranilate + 5-Phospho-alpha-D-ribose 1-diphosphate (R01073, EC 2.4.2.18). Catalysed by anthranilate phosphoribosyltransferase: trpD (K6T13_11045).
3) N-(5-Phospho-D-ribosyl)anthranilate <=> 1-(2-Carboxyphenylamino)-1-deoxy-D-ribulose 5-phosphate (R03509, EC 5.3.1.24). Catalysed by phosphoribosyl isomerase A: priA (K6T13_10540).
4) 1-(2-Carboxyphenylamino)-1-deoxy-D-ribulose 5-phosphate <=> Indoleglycerol phosphate. 1-(2-Carboxyphenylamino)-1-deoxy-D-ribulose 5-phosphate <=> Indoleglycerol phosphate + CO2 + H2O (R03508, EC 4.1.1.48). Catalysed by indole-3-glycerol phosphate synthase: trpC (K6T13_10460).
5) Indoleglycerol phosphate <=> L-Tryptophan. L-Serine + Indoleglycerol phosphate <=> L-Tryptophan + D-Glyceraldehyde 3-phosphate + H2O (R02722, EC 4.2.1.20). Catalysed by tryptophan synthase alpha chain: trpA (K6T13_10450); tryptophan synthase beta chain: trpB (K6T13_10455).

Reaction sequence 3
1) Chorismate <=> Prephenate (R01715, EC 5.4.99.5). Catalysed by chorismate mutase: aroH (K6T13_08085).
2) Prephenate => Phenylpyruvate. Prephenate <=> Phenylpyruvate + H2O + CO2 (R01373, EC 4.2.1.51). Catalysed by prephenate dehydratase: K6T13_00640.
3) Phenylpyruvate <=> L-Phenylalanine. L-Phenylalanine + 2-Oxoglutarate <=> Phenylpyruvate + L-Glutamate (R00694, EC 2.6.1.1, 2.6.1.9). Catalysed by aspartate aminotransferase: K6T13_02185; histidinol-phosphate aminotransferase: K6T13_10555, hisC (K6T13_16335).

Reaction sequence 4
1) Chorismate <=> Prephenate. Reaction R01715 (aroH), as in step 1 of reaction sequence 3.
2) Prephenate <=> 3-(4-Hydroxyphenyl)pyruvate. Prephenate + NAD+ <=> 3-(4-Hydroxyphenyl)pyruvate + CO2 + NADH + H+ (R01728, EC 1.3.1.12). Catalysed by prephenate dehydrogenase: K6T13_08090.
3) 3-(4-Hydroxyphenyl)pyruvate <=> L-Tyrosine. L-Tyrosine + 2-Oxoglutarate <=> 3-(4-Hydroxyphenyl)pyruvate + L-Glutamate (R00734, EC 2.6.1.1, 2.6.1.9). Catalysed by aspartate aminotransferase: K6T13_02185; histidinol-phosphate aminotransferase: K6T13_10555, hisC.

Further reactions
L-Arogenate => L-Phenylalanine. L-Arogenate <=> L-Phenylalanine + H2O + CO2 (R00691, EC 4.2.1.51). Catalysed by prephenate dehydratase: K6T13_00640.
Indoleglycerol phosphate <=> Indole. Indoleglycerol phosphate <=> Indole + D-Glyceraldehyde 3-phosphate (R02340, EC 4.2.1.20). Catalysed by tryptophan synthase alpha chain: trpA; tryptophan synthase beta chain: trpB.
Indole => L-Tryptophan. L-Serine + Indole <=> L-Tryptophan + H2O (R00674, EC 4.2.1.20). Catalysed by tryptophan synthase alpha chain: trpA; tryptophan synthase beta chain: trpB.

Name of this pathway: Phenylalanine, tyrosine and tryptophan biosynthesis - Nocardioides coralli
KEGG pathway ncq00400
Class: Metabolism > Amino acid metabolism
